Triacylglycerol biosynthesis in Kitasatospora acidiphila

Class: Glycerolipid metabolism. Proteins placed by automatic annotation (unreviewed entries).

Member: diacylglycerol O-acyltransferase (EC 2.3.1.20). Genes: E6W39_04285 (A0A540VXW8)
  an acyl-CoA + a 1,2-diacyl-sn-glycerol = a triacyl-sn-glycerol + CoA [RHEA:10868]
